A KEGG organism pathway
Organism: Paraburkholderia kururiensis (Prokaryotes > Bacteria > Betaproteobacteria > Paraburkholderia)
Derived from the reference map by orthology, which does not show that the pathway is active here.
Only part of this genome's gene assignments is listed here.

Reactions
* beta-Alanine => Pantothenate. ATP + (R)-Pantoate + beta-Alanine <=> AMP + Diphosphate + Pantothenate (R02473, EC 6.3.2.1). Catalysed by pantoate--beta-alanine ligase: panC (U0042_23445).
* L-Aspartate => beta-Alanine. L-Aspartate <=> beta-Alanine + CO2 (R00489, EC 4.1.1.11). Catalysed by aspartate 1-decarboxylase: panD (U0042_23440).
* 3-Aminopropanal => beta-Alanine. 3-Aminopropanal + NAD+ + H2O <=> beta-Alanine + NADH + H+ (R00904, EC 1.2.1.3). Catalysed by aldehyde dehydrogenase (NAD+): U0042_01290, U0042_06860.
* 4-Aminobutyraldehyde => 4-Aminobutanoate. 4-Aminobutyraldehyde + NAD+ + H2O <=> 4-Aminobutanoate + NADH + H+ (R02549, EC 1.2.1.3). Catalysed by aldehyde dehydrogenase (NAD+): U0042_01290, U0042_06860.

The pathway described above: beta-Alanine metabolism - Paraburkholderia kururiensis
KEGG pathway phun00410
Class: Metabolism > Metabolism of other amino acids
